One subsystem of EMBL GEMs Bacillus filamentosus SGD 14, a genome-scale metabolic model of Bacillus filamentosus SGD 14: 38 reactions and 18 genes.
The model file names no subsystems; reactions are grouped by the subsystem or pathway that their identifiers have in BiGG, VMH, KEGG or MetaCyc, so a group may be only a fragment of its pathway.

1. Acyl-CoA dehydrogenase (butanoyl-CoA), EC 1.3.99.3
   Butanoyl-CoA + FAD <=> Crotonoyl-CoA + FADH2  (cytosol)

2. 3-hydroxyacyl-CoA dehydratase (3-hydroxybutanoyl-CoA), EC 4.2.1.55
   (S)-3-Hydroxybutanoyl-CoA <=> Crotonoyl-CoA + H2O  (cytosol)
   Genes: B1B01_RS09585

3. Acyl-CoA dehydrogenase (octanoyl-CoA), EC 1.3.99.3
   FAD + Octanoyl-CoA (n-C8:0CoA) <=> FADH2 + Trans-Oct-2-enoyl-CoA  (cytosol)

4. 3-hydroxyacyl-CoA dehydratase (3-hydroxyoctanoyl-CoA), EC 4.2.1.74
   (S)-3-Hydroxyoctanoyl-CoA <=> H2O + Trans-Oct-2-enoyl-CoA  (cytosol)
   Genes: B1B01_RS09585 or B1B01_RS11490 or B1B01_RS00980

5. 3-cis-2-trans-enoyl-CoA isomerase, EC 5.3.3.8
   Tetradecenoyl-CoA (n-C14:1CoA) <=> Trans-Tetradec-2-enoyl-CoA  (cytosol)
   Genes: B1B01_RS06975

6. 3-hydroxyacyl-CoA dehydratase (3-hydroxytetradecanoyl-CoA), EC 4.2.1.74
   (S)-3-Hydroxytetradecanoyl-CoA <=> H2O + Trans-Tetradec-2-enoyl-CoA  (cytosol)
   Genes: B1B01_RS09585 or B1B01_RS11490 or B1B01_RS00980

7. 3-cis-2-trans-enoyl-CoA isomerase, EC 5.3.3.8
   Hexadecenoyl-CoA (n-C16:1CoA) <=> Trans-Hexadec-2-enoyl-CoA  (cytosol)
   Genes: B1B01_RS06975

8. 3-hydroxyacyl-CoA dehydratase (3-hydroxyhexadecanoyl-CoA), EC 4.2.1.74
   (S)-3-Hydroxyhexadecanoyl-CoA <=> H2O + Trans-Hexadec-2-enoyl-CoA  (cytosol)
   Genes: B1B01_RS09585 or B1B01_RS11490 or B1B01_RS00980

9. 3-cis-2-trans-enoyl-CoA isomerase, EC 5.3.3.8
   Octadecenoyl-CoA (n-C18:1CoA) <=> Trans-Octadec-2-enoyl-CoA  (cytosol)
   Genes: B1B01_RS06975

10. 3-hydroxyacyl-CoA dehydratase (3-hydroxyoctadecanoyl-CoA), EC 4.2.1.134
   (S)-3-Hydroxyoctadecanoyl-CoA <=> H2O + Trans-Octadec-2-enoyl-CoA  (cytosol)

11. Acetyl-CoA C-acetyltransferase, EC 2.3.1.9
   2 Acetyl-CoA <=> Acetoacetyl-CoA + CoA  (cytosol)
   Genes: B1B01_RS02710 or B1B01_RS09605 or B1B01_RS04975 or B1B01_RS22010 or B1B01_RS15940

12. 3-hydroxyacyl-CoA dehydrogenase (acetoacetyl-CoA), EC 1.1.1.35
   Acetoacetyl-CoA + H+ + NADH <=> (S)-3-Hydroxybutanoyl-CoA + NAD+  (cytosol)
   Genes: B1B01_RS09600

13. 3-hydroxyacyl-CoA dehydrogenase (acetoacetyl-CoA), EC 1.1.1.35
   (S)-3-Hydroxybutanoyl-CoA + NAD+ => Acetoacetyl-CoA + H+ + NADH  (cytosol)
   Genes: B1B01_RS06975

14. Acetyl-CoA C-acyltransferase (butanoyl-CoA) (r), EC 2.3.1.9
   Acetyl-CoA + Butanoyl-CoA <=> 3-Oxohexanoyl-CoA + CoA  (cytosol)
   Genes: B1B01_RS02710 or B1B01_RS18160 or B1B01_RS04975 or B1B01_RS15940

15. 3-hydroxyacyl-CoA dehydrogenase (3-oxohexanoyl-CoA), EC 1.1.1.35
   3-Oxohexanoyl-CoA + H+ + NADH <=> (S)-3-Hydroxyhexanoyl-CoA + NAD+  (cytosol)
   Genes: B1B01_RS09600 or B1B01_RS18165

16. 3-hydroxyacyl-CoA dehydratase (3-hydroxyhexanoyl-CoA), EC 4.2.1.74
   (S)-3-Hydroxyhexanoyl-CoA <=> H2O + Trans-Hex-2-enoyl-CoA  (cytosol)
   Genes: B1B01_RS09585 or B1B01_RS11490 or B1B01_RS00980

17. 3-hydroxyacyl-CoA dehydrogenase (3-oxohexanoyl-CoA), EC 1.1.1.35
   (S)-3-Hydroxyhexanoyl-CoA + NAD+ => 3-Oxohexanoyl-CoA + H+ + NADH  (cytosol)
   Genes: B1B01_RS06975

18. Acetyl-CoA C-acyltransferase (hexanoyl-CoA) (r), EC 2.3.1.9
   Acetyl-CoA + Hexanoyl-CoA (n-C6:0CoA) <=> 3-Oxooctanoyl-CoA + CoA  (cytosol)
   Genes: B1B01_RS18160 or B1B01_RS04975 or B1B01_RS15940

19. 3-hydroxyacyl-CoA dehydrogenase (3-oxooctanoyl-CoA), EC 1.1.1.35
   3-Oxooctanoyl-CoA + H+ + NADH <=> (S)-3-Hydroxyoctanoyl-CoA + NAD+  (cytosol)
   Genes: B1B01_RS09600 or B1B01_RS18165

20. 3-hydroxyacyl-CoA dehydrogenase (3-oxooctanoyl-CoA), EC 1.1.1.35
   (S)-3-Hydroxyoctanoyl-CoA + NAD+ => 3-Oxooctanoyl-CoA + H+ + NADH  (cytosol)
   Genes: B1B01_RS06975

21. Acetyl-CoA C-acyltransferase (octanoyl-CoA) (r), EC 2.3.1.9
   Acetyl-CoA + Octanoyl-CoA (n-C8:0CoA) <=> 3-Oxodecanoyl-CoA + CoA  (cytosol)
   Genes: B1B01_RS18160 or B1B01_RS04975 or B1B01_RS15940

22. 3-hydroxyacyl-CoA dehydrogenase (3-oxodecanoyl-CoA), EC 1.1.1.35
   3-Oxodecanoyl-CoA + H+ + NADH <=> (S)-3-Hydroxydecanoyl-CoA + NAD+  (cytosol)
   Genes: B1B01_RS09600 or B1B01_RS18165

23. 3-hydroxyacyl-CoA dehydratase (3-hydroxydecanoyl-CoA), EC 4.2.1.74
   (S)-3-Hydroxydecanoyl-CoA <=> Trans-Dec-2-enoyl-CoA + H2O  (cytosol)
   Genes: B1B01_RS09585 or B1B01_RS11490 or B1B01_RS00980

24. 3-hydroxyacyl-CoA dehydrogenase (3-oxodecanoyl-CoA), EC 1.1.1.35
   (S)-3-Hydroxydecanoyl-CoA + NAD+ => 3-Oxodecanoyl-CoA + H+ + NADH  (cytosol)
   Genes: B1B01_RS06975

25. Acetyl-CoA C-acyltransferase (decanoyl-CoA) (r), EC 2.3.1.9
   3-Oxododecanoyl-CoA + CoA => Acetyl-CoA + Decanoyl-CoA (n-C10:0CoA)  (cytosol)
   Genes: B1B01_RS04975 or B1B01_RS15940

26. Acetyl-CoA C-acyltransferase (dodecanoyl-CoA) (r), EC 2.3.1.9
   Acetyl-CoA + Dodecanoyl-CoA (n-C12:0CoA) <=> 3-Oxotetradecanoyl-CoA + CoA  (cytosol)
   Genes: B1B01_RS04975 or B1B01_RS15940

27. 3-hydroxyacyl-CoA dehydrogenase (3-oxotetradecanoyl-CoA), EC 1.1.1.35
   3-Oxotetradecanoyl-CoA + H+ + NADH <=> (S)-3-Hydroxytetradecanoyl-CoA + NAD+  (cytosol)
   Genes: B1B01_RS09600 or B1B01_RS18165

28. 3-hydroxyacyl-CoA dehydrogenase (3-oxotetradecanoyl-CoA), EC 1.1.1.35
   (S)-3-Hydroxytetradecanoyl-CoA + NAD+ => 3-Oxotetradecanoyl-CoA + H+ + NADH  (cytosol)
   Genes: B1B01_RS06975

29. Acetyl-CoA C-acyltransferase (tetradecanoyl-CoA) (r), EC 2.3.1.9
   Acetyl-CoA + Tetradecanoyl-CoA (n-C14:0CoA) <=> 3-Oxohexadecanoyl-CoA + CoA  (cytosol)
   Genes: B1B01_RS18160 or B1B01_RS04975 or B1B01_RS15940

30. 3-hydroxyacyl-CoA dehydrogenase (3-oxohexadecanoyl-CoA), EC 1.1.1.35
   3-Oxohexadecanoyl-CoA + H+ + NADH <=> (S)-3-Hydroxyhexadecanoyl-CoA + NAD+  (cytosol)
   Genes: B1B01_RS09600 or B1B01_RS18165

31. 3-hydroxyacyl-CoA dehydrogenase (3-oxohexadecanoyl-CoA), EC 1.1.1.35
   (S)-3-Hydroxyhexadecanoyl-CoA + NAD+ => 3-Oxohexadecanoyl-CoA + H+ + NADH  (cytosol)
   Genes: B1B01_RS06975

32. Acetyl-CoA acyltransferase (hexadecanoyl-CoA), (r)
   3-Oxooctadecanoyl-CoA + CoA <=> Acetyl-CoA + Palmitoyl-CoA (n-C16:0CoA)  (cytosol)
   Genes: B1B01_RS15940

33. Acetyl-CoA carboxylase, EC 6.4.1.2
   Acetyl-CoA + ATP + Bicarbonate => ADP + H+ + Malonyl-CoA + Phosphate  (cytosol)
   Genes: accD and accB and accC and B1B01_RS14570 and accA

34. Malonyl-CoA-ACP transacylase, EC 2.3.1.86
   Acyl carrier protein + Malonyl-CoA <=> CoA + Malonyl-[acyl-carrier protein]  (cytosol)
   Genes: B1B01_RS14795

35. 3-hydroxyacyl-CoA dehydrogenase (3-oxododecanoyl-CoA), EC 1.1.1.35
   3-Oxododecanoyl-CoA + H+ + NADH <=> (S)-3-Hydroxydodecanoyl-CoA + NAD+  (cytosol)
   Genes: B1B01_RS09600 or B1B01_RS18165

36. 3-hydroxyacyl-CoA dehydrogenase (3-oxododecanoyl-CoA), EC 1.1.1.35
   (S)-3-Hydroxydodecanoyl-CoA + NAD+ => 3-Oxododecanoyl-CoA + H+ + NADH  (cytosol)
   Genes: B1B01_RS06975

37. 3-hydroxyacyl-CoA dehydrogenase (3-oxooctadecanoyl-CoA), peroxisomal, EC 1.1.1.35
   3-Oxooctadecanoyl-CoA + H+ + NADH <=> (S)-3-Hydroxyoctadecanoyl-CoA + NAD+  (cytosol)
   Genes: B1B01_RS09600

38. 3-hydroxyacyl-CoA dehydrogenase (3-oxooctadecanoyl-CoA), EC 1.1.1.35
   (S)-3-Hydroxyoctadecanoyl-CoA + NAD+ => 3-Oxooctadecanoyl-CoA + H+ + NADH  (cytosol)
   Genes: B1B01_RS06975

Subsystem: Membrane Lipid Metabolism